Peptidoglycan biosynthesis in Roseisalinus antarcticus

Class: Cell wall biogenesis. Proteins placed by automatic annotation (unreviewed entries).

Member: D-alanine--D-alanine ligase (EC 6.3.2.4). Genes: ddlB (ROA7023_01538, A0A1Y5SFY3)
  2 D-alanine + ATP = D-alanyl-D-alanine + ADP + phosphate + H(+) [RHEA:11224]
Member: UDP-N-acetylmuramate dehydrogenase (EC 1.3.1.98). Genes: murB (ROA7023_01537, A0A1Y5SKP9)
  UDP-N-acetyl-alpha-D-muramate + NADP(+) = UDP-N-acetyl-3-O-(1-carboxyvinyl)-alpha-D-glucosamine + NADPH + H(+) [RHEA:12248]
Member: glutamate racemase (EC 5.1.1.3). Genes: murI (ROA7023_00283, A0A1Y5RH00)
  L-glutamate = D-glutamate [RHEA:12813]
Member: UDP-N-acetylmuramoyl-L-alanine--D-glutamate ligase (EC 6.3.2.9). Genes: murD (ROA7023_02094, A0A1Y5SUS2)
  UDP-N-acetyl-alpha-D-muramoyl-L-alanine + D-glutamate + ATP = UDP-N-acetyl-alpha-D-muramoyl-L-alanyl-D-glutamate + ADP + phosphate + H(+) [RHEA:16429]
Member: UDP-N-acetylglucosamine 1-carboxyvinyltransferase (EC 2.5.1.7). Genes: murA (ROA7023_01282, A0A1Y5S999)
  phosphoenolpyruvate + UDP-N-acetyl-alpha-D-glucosamine = UDP-N-acetyl-3-O-(1-carboxyvinyl)-alpha-D-glucosamine + phosphate [RHEA:18681]
Member: UDP-N-acetylmuramate--L-alanine ligase (EC 6.3.2.8). Genes: murC (ROA7023_01531, A0A1Y5SKA0)
  UDP-N-acetyl-alpha-D-muramate + L-alanine + ATP = UDP-N-acetyl-alpha-D-muramoyl-L-alanine + ADP + phosphate + H(+) [RHEA:23372]
Member: UDP-N-acetylmuramoyl-L-alanyl-D-glutamate--2,6-diaminopimelate ligase (EC 6.3.2.13). Genes: murE (ROA7023_02091, A0A1Y5SUQ2)
  UDP-N-acetyl-alpha-D-muramoyl-L-alanyl-D-glutamate + meso-2,6-diaminopimelate + ATP = UDP-N-acetyl-alpha-D-muramoyl-L-alanyl-gamma-D-glutamyl-meso-2,6-diaminopimelate + ADP + phosphate + H(+) [RHEA:23676]
Member: peptidoglycan glycosyltransferase (EC 2.4.99.28). Genes: mrcA (ROA7023_00331, A0A1Y5RHN4), pbpD (ROA7023_01202, A0A1Y5S691), pbpG (ROA7023_02628, A0A1Y5T8T2), pbpF (ROA7023_03496, A0A1Y5TS36), mrdB (ROA7023_04025, A0A1Y5TWX8)
  [GlcNAc-(1->4)-Mur2Ac(oyl-L-Ala-gamma-D-Glu-L-Lys-D-Ala-D-Ala)](n)-di-trans,octa-cis-undecaprenyl diphosphate + beta-D-GlcNAc-(1->4)-Mur2Ac(oyl-L-Ala-gamma-D-Glu-L-Lys-D-Ala-D-Ala)-di-trans,octa-cis-undecaprenyl diphosphate = [GlcNAc-(1->4)-Mur2Ac(oyl-L-Ala-gamma-D-Glu-L-Lys-D-Ala-D-Ala)](n+1)-di-trans,octa-cis-undecaprenyl diphosphate + di-trans,octa-cis-undecaprenyl diphosphate + H(+) [RHEA:23708]
Member: UDP-N-acetylmuramoyl-tripeptide--D-alanyl-D-alanine ligase (EC 6.3.2.10). Genes: murF (ROA7023_02092, A0A1Y5SUC6)
  D-alanyl-D-alanine + UDP-N-acetyl-alpha-D-muramoyl-L-alanyl-gamma-D-glutamyl-meso-2,6-diaminopimelate + ATP = UDP-N-acetyl-alpha-D-muramoyl-L-alanyl-gamma-D-glutamyl-meso-2,6-diaminopimeloyl-D-alanyl-D-alanine + ADP + phosphate + H(+) [RHEA:28374]
Member: phospho-N-acetylmuramoyl-pentapeptide-transferase (EC 2.7.8.13). Genes: mraY (ROA7023_02093, A0A1Y5SWI2)
  UDP-N-acetyl-alpha-D-muramoyl-L-alanyl-gamma-D-glutamyl-meso-2,6-diaminopimeloyl-D-alanyl-D-alanine + di-trans,octa-cis-undecaprenyl phosphate = di-trans,octa-cis-undecaprenyl diphospho-N-acetyl-alpha-D-muramoyl-L-alanyl-D-glutamyl-meso-2,6-diaminopimeloyl-D-alanyl-D-alanine + UMP [RHEA:28386]
Member: undecaprenyldiphospho-muramoylpentapeptide beta-N-acetylglucosaminyltransferase (EC 2.4.1.227). Genes: murG (ROA7023_01530, A0A1Y5SFX7)
  di-trans,octa-cis-undecaprenyl diphospho-N-acetyl-alpha-D-muramoyl-L-alanyl-D-glutamyl-meso-2,6-diaminopimeloyl-D-alanyl-D-alanine + UDP-N-acetyl-alpha-D-glucosamine = di-trans,octa-cis-undecaprenyl diphospho-[N-acetyl-alpha-D-glucosaminyl-(1->4)]-N-acetyl-alpha-D-muramoyl-L-alanyl-D-glutamyl-meso-2,6-diaminopimeloyl-D-alanyl-D-alanine + UDP + H(+) [RHEA:31227]
Other members. Genes: ROA7023_00225 (A0A1Y5REM9), ROA7023_00393 (A0A1Y5RK42), murJ (ROA7023_00732, A0A1Y5RRX9), erfK_1 (ROA7023_01140, A0A1Y5S504), ROA7023_01138 (A0A1Y5S534), ROA7023_01728 (A0A1Y5SKB6), erfK_2 (ROA7023_01757, A0A1Y5SKV4), ybiS_2 (ROA7023_01758, A0A1Y5SL78), ybiS_1 (ROA7023_01756, A0A1Y5SNM0), dacC (ROA7023_03214, A0A1Y5TQ32), ynhG (ROA7023_04185, A0A1Y5TY95)
